Pathway: Folate biosynthesis - Gordonia insulae
KEGG pathway gom00790
Organism: Gordonia insulae (Prokaryotes > Bacteria > Actinomycetota > Gordonia)
Projected from a reference pathway through KEGG orthologs, so not all of it need apply to this organism.
Class: Metabolism > Metabolism of cofactors and vitamins

[Tetrahydrofolate biosynthesis, GTP => THF (module M00126, complete in this genome)]
(1) GTP => Formamidopyrimidine nucleoside triphosphate. GTP + H2O <=> Formamidopyrimidine nucleoside triphosphate (R00428, EC 3.5.4.16). Catalysed by GTP cyclohydrolase IA: folE (D7316_04471).
(2) Formamidopyrimidine nucleoside triphosphate => 2,5-Diaminopyrimidine nucleoside triphosphate. Formamidopyrimidine nucleoside triphosphate + H2O <=> 2,5-Diaminopyrimidine nucleoside triphosphate + Formate (R05046, EC 3.5.4.16). Catalysed by GTP cyclohydrolase IA: folE.
(3) 2,5-Diaminopyrimidine nucleoside triphosphate <=> 2,5-Diamino-6-(5'-triphosphoryl-3',4'-trihydroxy-2'-oxopentyl)-amino-4-oxopyrimidine (R05048, EC 3.5.4.16). Catalysed by GTP cyclohydrolase IA: folE.
(4) 2,5-Diamino-6-(5'-triphosphoryl-3',4'-trihydroxy-2'-oxopentyl)-amino-4-oxopyrimidine => 7,8-Dihydroneopterin 3'-triphosphate. 7,8-Dihydroneopterin 3'-triphosphate + H2O <=> 2,5-Diamino-6-(5'-triphosphoryl-3',4'-trihydroxy-2'-oxopentyl)-amino-4-oxopyrimidine (R04639, EC 3.5.4.16). Catalysed by GTP cyclohydrolase IA: folE.
(5) 7,8-Dihydroneopterin 3'-triphosphate => Dihydroneopterin phosphate. Reaction R04638. No gene is listed for this step.
(6) Dihydroneopterin phosphate => 7,8-Dihydroneopterin. Reaction R04621. No gene is listed for this step.
  Alternative to steps 5-6: 7,8-Dihydroneopterin 3'-triphosphate => 7,8-Dihydroneopterin. 7,8-Dihydroneopterin 3'-triphosphate + 3 H2O <=> 7,8-Dihydroneopterin + 3 Orthophosphate (R04620, EC 3.1.3.1). Catalysed by alkaline phosphatase D: pld (D7316_00706), phoD (D7316_01583).
(7) 7,8-Dihydroneopterin => 6-(Hydroxymethyl)-7,8-dihydropterin. 7,8-Dihydroneopterin <=> Glycolaldehyde + 6-(Hydroxymethyl)-7,8-dihydropterin (R03504, EC 4.1.2.25). Catalysed by 7,8-dihydroneopterin aldolase/epimerase/oxygenase: folB (D7316_04473).
(8) 6-(Hydroxymethyl)-7,8-dihydropterin => 6-Hydroxymethyl-7,8-dihydropterin diphosphate. ATP + 6-(Hydroxymethyl)-7,8-dihydropterin <=> AMP + 6-Hydroxymethyl-7,8-dihydropterin diphosphate (R03503, EC 2.7.6.3). Catalysed by 2-amino-4-hydroxy-6-hydroxymethyldihydropteridine diphosphokinase: folK (D7316_04474).
(9) From the product of step 7: 6-(Hydroxymethyl)-7,8-dihydropterin => Dihydropteroate. 6-(Hydroxymethyl)-7,8-dihydropterin + 4-Aminobenzoate <=> Dihydropteroate + H2O (R03066, EC 2.5.1.15). Catalysed by dihydropteroate synthase: folP1 (D7316_04472).
(10) From the product of step 8: 6-Hydroxymethyl-7,8-dihydropterin diphosphate => Dihydropteroate. 6-Hydroxymethyl-7,8-dihydropterin diphosphate + 4-Aminobenzoate <=> Diphosphate + Dihydropteroate (R03067, EC 2.5.1.15). Catalysed by dihydropteroate synthase: folP1.
(11) Dihydropteroate => Dihydrofolate. ATP + Dihydropteroate + L-Glutamate <=> ADP + Orthophosphate + Dihydrofolate (R02237, EC 6.3.2.12, 6.3.2.17). Catalysed by dihydrofolate synthase / folylpolyglutamate synthase: folC (D7316_00567).
(12) Dihydrofolate <=> Tetrahydrofolate. Tetrahydrofolate + NAD+ <=> Dihydrofolate + NADH + H+ (R00936, EC 1.5.1.3). Catalysed by dihydrofolate reductase: folA_1 (D7316_00699). Alternatively: Tetrahydrofolate + NADP+ <=> Dihydrofolate + NADPH + H+ (R00939, EC 1.5.1.3). Catalysed by dihydrofolate reductase: folA_1.

[Molybdenum cofactor biosynthesis, GTP => molybdenum cofactor (module M00880, partly present)]
(1) GTP => (8S)-3',8-Cyclo-7,8-dihydroguanosine 5'-triphosphate. GTP + S-Adenosyl-L-methionine + Reduced acceptor <=> (8S)-3',8-Cyclo-7,8-dihydroguanosine 5'-triphosphate + 5'-Deoxyadenosine + L-Methionine + Acceptor (R09394, EC 4.1.99.22). Catalysed by GTP 3',8-cyclase: moaA2 (D7316_02196).
(2) (8S)-3',8-Cyclo-7,8-dihydroguanosine 5'-triphosphate => Precursor Z. (8S)-3',8-Cyclo-7,8-dihydroguanosine 5'-triphosphate + H2O <=> Precursor Z + Diphosphate (R11372, EC 4.6.1.17). Catalysed by cyclic pyranopterin monophosphate synthase: moaC2 (D7316_02202).
(3) Precursor Z => Molybdopterin. Precursor Z + 2 Thiocarboxy-[sulfur-carrier protein] <=> Molybdopterin + 2 Sulfur-carrier protein (R09395, EC 2.8.1.12). Catalysed by molybdopterin synthase catalytic subunit: moaE2_1 (D7316_02200).
(4) Molybdopterin => Adenylated molybdopterin. Reaction R09726. No gene is listed for this step.
(5) Adenylated molybdopterin => Molybdoenzyme molybdenum cofactor. Adenylated molybdopterin + Molybdate <=> Molybdoenzyme molybdenum cofactor + AMP + H2O (R09735, EC 2.10.1.1). Catalysed by molybdopterin molybdotransferase: moeA1 (D7316_01800), moaE2_2 (D7316_02793).

[Further reactions]
  GTP => 2,5-Diamino-6-(5-phospho-D-ribosylamino)pyrimidin-4(3H)-one. GTP + 4 H2O <=> Formate + 2,5-Diamino-6-(5-phospho-D-ribosylamino)pyrimidin-4(3H)-one + 2 Orthophosphate (R00425, EC 3.5.4.25). Catalysed by 3,4-dihydroxy 2-butanone 4-phosphate synthase / GTP cyclohydrolase II: ribBA (D7316_00879).
  7,8-Dihydroneopterin => 7,8-Dihydroxanthopterin. 7,8-Dihydroneopterin + Oxygen <=> 7,8-Dihydroxanthopterin + Formate + Glycolaldehyde (R11037, EC 1.13.11.81). Catalysed by 7,8-dihydroneopterin aldolase/epimerase/oxygenase: folB.
  7,8-Dihydroneopterin <=> 7,8-Dihydromonapterin (R11073, EC 5.1.99.8). Catalysed by 7,8-dihydroneopterin aldolase/epimerase/oxygenase: folB.
  Dihydrofolate <=> Folate. Dihydrofolate + NAD+ <=> Folate + NADH + H+ (R02235, EC 1.5.1.3). Catalysed by dihydrofolate reductase: folA_1.
  Folate => Tetrahydrofolate. Tetrahydrofolate + 2 NAD+ <=> Folate + 2 NADH + 2 H+ (R00937, EC 1.5.1.3). Catalysed by dihydrofolate reductase: folA_1.
  Tetrahydrofolate <=> THF-L-glutamate. ATP + Tetrahydrofolate + L-Glutamate <=> ADP + Orthophosphate + THF-L-glutamate (R00942, EC 6.3.2.17). Catalysed by dihydrofolate synthase / folylpolyglutamate synthase: folC.
  Folate => Tetrahydrofolate. Tetrahydrofolate + 2 NADP+ <=> Folate + 2 NADPH + 2 H+ (R00940, EC 1.5.1.3). Catalysed by dihydrofolate reductase: folA_1.
  Dihydrofolate <=> Folate. Dihydrofolate + NADP+ <=> Folate + NADPH + H+ (R02236, EC 1.5.1.3). Catalysed by dihydrofolate reductase: folA_1.
  4a-Hydroxytetrahydrobiopterin => Dihydrobiopterin. 4a-Hydroxytetrahydrobiopterin <=> Dihydrobiopterin + H2O (R04734, EC 4.2.1.96). Catalysed by 4a-hydroxytetrahydrobiopterin dehydratase: D7316_04080.
  7,8-Dihydrobiopterin => Tetrahydrobiopterin. Tetrahydrobiopterin + NADP+ <=> 7,8-Dihydrobiopterin + NADPH + H+ (R11765, EC 1.5.1.3). Catalysed by dihydrofolate reductase: folA_1.
  Molybdoenzyme molybdenum cofactor => Guanylyl molybdenum cofactor. Molybdoenzyme molybdenum cofactor + GTP <=> Guanylyl molybdenum cofactor + Diphosphate (R11581, EC 2.7.7.77). Catalysed by molybdenum cofactor guanylyltransferase: mobA (D7316_00565).
  Chorismate => 4-Amino-4-deoxychorismate. Chorismate + L-Glutamine <=> 4-Amino-4-deoxychorismate + L-Glutamate (R01716, EC 2.6.1.85). Catalysed by para-aminobenzoate synthetase component II: trpG (D7316_03657); para-aminobenzoate synthetase component I: pabB (D7316_01763).
  4-Amino-4-deoxychorismate => 4-Aminobenzoate. 4-Amino-4-deoxychorismate <=> 4-Aminobenzoate + Pyruvate (R05553, EC 4.1.3.38). Catalysed by 4-amino-4-deoxychorismate lyase: dat (D7316_02330).
  THF-polyglutamate <=> THF-polyglutamate. ATP + THF-polyglutamate(n) + L-Glutamate <=> ADP + Orthophosphate + THF-polyglutamate(n+1) (R04241, EC 6.3.2.17). Catalysed by dihydrofolate synthase / folylpolyglutamate synthase: folC.

[Modules complete in this genome]
  Tetrahydrofolate biosynthesis, GTP => THF (M00126)
